# Arachidonic acid metabolism - Molothrus ater (brown-headed cowbird)
KEGG pathway mate00590
Organism: Molothrus ater (brown-headed cowbird) (Eukaryotes > Animals > Birds > Passeriformes)
The steps and any description are KEGG's general ones. This genome's genes are matched to them by orthology.
Only part of this genome's gene assignments is listed here.
Class: Metabolism > Lipid metabolism

## Reactions
- Phosphatidylcholine <=> Arachidonate. Phosphatidylcholine + H2O <=> 1-Acyl-sn-glycero-3-phosphocholine + Arachidonate (R01317, EC 3.1.1.4). Catalysed by secretory phospholipase A2: PLA2G12A (118686628), PLA2G12B (118688140), 118689540, PLA2G10 (118692344), PLA2G1B (118693108), 118694977, 118694978, 118694979; phospholipase B1, membrane-associated: PLB1 (118684692); calcium-independent phospholipase A2: PLA2G6 (118697999).
- Arachidonate => Prostaglandin G2. Arachidonate + 2 Oxygen <=> Prostaglandin G2 (R01590, EC 1.14.99.1). Catalysed by prostaglandin-endoperoxide synthase 1: PTGS1 (118693587); prostaglandin-endoperoxide synthase 2: PTGS2 (118689856).
- Prostaglandin G2 => Prostaglandin H2. Prostaglandin H2 + Acceptor + H2O <=> Prostaglandin G2 + Reduced acceptor (R00073, EC 1.14.99.1). Catalysed by prostaglandin-endoperoxide synthase 1: PTGS1; prostaglandin-endoperoxide synthase 2: PTGS2.
- Prostaglandin F2alpha => 15-Keto-prostaglandin F2alpha. Prostaglandin F2alpha + NAD+ <=> 15-Keto-prostaglandin F2alpha + NADH + H+ (R02683, EC 1.1.1.141). Catalysed by 15-hydroxyprostaglandin dehydrogenase (NAD): HPGD (118686403).
- Prostaglandin E2 => (5Z,13E)-11alpha-Hydroxy-9,15-dioxoprost-5,13-dienoate. Prostaglandin E2 + NAD+ <=> (5Z,13E)-11alpha-Hydroxy-9,15-dioxoprost-5,13-dienoate + NADH + H+ (R02580, EC 1.1.1.141). Catalysed by 15-hydroxyprostaglandin dehydrogenase (NAD): HPGD.
- (5Z,13E)-11alpha-Hydroxy-9,15-dioxoprost-5,13-dienoate => (5Z)-11alpha-Hydroxy-9,15-dioxoprostanoate. (5Z)-11alpha-Hydroxy-9,15-dioxoprostanoate + NAD+ <=> (5Z,13E)-11alpha-Hydroxy-9,15-dioxoprost-5,13-dienoate + NADH + H+ (R04556, EC 1.3.1.48). Catalysed by prostaglandin reductase 3: PTGR3 (118698471); prostaglandin reductase 2: PTGR2 (118687846).
- (5Z,13E)-11alpha-Hydroxy-9,15-dioxoprost-5,13-dienoate => (5Z)-11alpha-Hydroxy-9,15-dioxoprostanoate. (5Z)-11alpha-Hydroxy-9,15-dioxoprostanoate + NADP+ <=> (5Z,13E)-11alpha-Hydroxy-9,15-dioxoprost-5,13-dienoate + NADPH + H+ (R04557, EC 1.3.1.48). Catalysed by prostaglandin reductase 3: PTGR3; prostaglandin reductase 2: PTGR2.
- Prostaglandin E2 => Prostaglandin F2alpha. Prostaglandin F2alpha + NADP+ <=> Prostaglandin E2 + NADPH + H+ (R02581, EC 1.1.1.184, 1.1.1.189). Catalysed by carbonyl reductase 1: CBR1 (118691346).
- Prostaglandin H2 <=> Prostaglandin D2 (R02266, EC 5.3.99.2). Catalysed by prostaglandin-H2 D-isomerase / glutathione transferase: HPGDS (118686242).
- Prostaglandin H2 <=> Thromboxane A2 (R02268, EC 5.3.99.5). Catalysed by thromboxane-A synthase: TBXAS1 (118698414).
- 15(S)-HPETE <=> 15H-11,12-EETA (R07042, EC 1.14.14.1). Catalysed by cytochrome P450 family 2 subfamily C: 118688164.
- 15(S)-HPETE <=> 11H-14,15-EETA (R07043, EC 1.14.14.1). Catalysed by cytochrome P450 family 2 subfamily C: 118688164.
- Arachidonate => 5(S)-HPETE. Arachidonate + Oxygen <=> 5(S)-HPETE (R01595, EC 1.13.11.34). Catalysed by arachidonate 5-lipoxygenase: ALOX5 (118688557).
- 5(S)-HPETE => Leukotriene A4. 5(S)-HPETE <=> Leukotriene A4 + H2O (R03058, EC 1.13.11.34). Catalysed by arachidonate 5-lipoxygenase: ALOX5.
- Leukotriene A4 => Leukotriene B4. Leukotriene A4 + H2O <=> Leukotriene B4 (R03057, EC 3.3.2.6). Catalysed by leukotriene-A4 hydrolase: LTA4H (118698321).
- Leukotriene B4 => 12-Keto-leukotriene B4. Leukotriene B4 + NAD+ <=> 12-Keto-leukotriene B4 + H+ + NADH (R03863, EC 1.3.1.48). Catalysed by prostaglandin reductase 3: PTGR3; prostaglandin reductase 2: PTGR2.
- Leukotriene B4 => 12-Keto-leukotriene B4. Leukotriene B4 + NADP+ <=> 12-Keto-leukotriene B4 + H+ + NADPH (R03864, EC 1.3.1.48). Catalysed by prostaglandin reductase 3: PTGR3; prostaglandin reductase 2: PTGR2.
- Leukotriene C4 => Leukotriene D4. Leukotriene C4 + H2O <=> Leukotriene D4 + L-Glutamate (R09875, EC 3.4.19.14). Catalysed by gamma-glutamyltranspeptidase / glutathione hydrolase / leukotriene-C4 hydrolase: GGT5 (118693180), GGT1 (118693190).
- Arachidonate => 20-HETE. Arachidonate + [Reduced NADPH---hemoprotein reductase] + Oxygen <=> 20-HETE + [Oxidized NADPH---hemoprotein reductase] + H2O (R07041, EC 1.14.14.80). Catalysed by long-chain fatty acid omega-monooxygenase: 118686521.
- Arachidonate => 19(S)-HETE. Arachidonate + [Reduced NADPH---hemoprotein reductase] + Oxygen <=> 19(S)-HETE + [Oxidized NADPH---hemoprotein reductase] + H2O (R07046, EC 1.14.14.80). Catalysed by long-chain fatty acid omega-monooxygenase: 118686521.
- Arachidonate => 14,15-EET. Arachidonate + Oxygen + NADPH + H+ <=> 14,15-EET + NADP+ + H2O (R07048, EC 1.14.14.1). Catalysed by cytochrome P450 family 2 subfamily C: 118688164.
- Arachidonate => 11,12-EET. Arachidonate + Oxygen + NADPH + H+ <=> 11,12-EET + NADP+ + H2O (R07050, EC 1.14.14.1). Catalysed by cytochrome P450 family 2 subfamily C: 118688164.
- Arachidonate => 8,9-EET. Arachidonate + Oxygen + NADPH + H+ <=> 8,9-EET + NADP+ + H2O (R07051, EC 1.14.14.1). Catalysed by cytochrome P450 family 2 subfamily C: 118688164.
- Arachidonate => 5,6-EET. Arachidonate + Oxygen + NADPH + H+ <=> 5,6-EET + NADP+ + H2O (R07052, EC 1.14.14.1). Catalysed by cytochrome P450 family 2 subfamily C: 118688164.
- Arachidonate => 16(R)-HETE. Arachidonate + Oxygen + NADPH + H+ <=> 16(R)-HETE + NADP+ + H2O (R07054, EC 1.14.14.1). Catalysed by cytochrome P450 family 2 subfamily C: 118688164.
